# Listeria monocytogenes 10403S

Carbohydrate-active enzymes of this genome, by CAZy family (locus or protein name [GenBank protein]).
Taxonomy ID: 393133
Lineage: cellular organisms; Bacteria; Bacillati; Bacillota; Bacilli; Caryophanales; Listeriaceae; Listeria; Listeria monocytogenes
Glycoside Hydrolases (GH) in 48 proteins; GlycosylTransferases (GT) in 20 proteins; Carbohydrate Esterases (CE) in 3 proteins; Auxiliary Activitys (AA) in 1 proteins; Carbohydrate-Binding Modules (CBM) in 10 proteins

GH1
  LMRG_02017 [AEO05918.1]
  LMRG_02605 [AEO05279.1]
  LMRG_02648 [AEO05268.1]
  LMRG_01924 [AEO07753.1]
  LMRG_00012 [AEO05333.1]
  LMRG_02447 [AEO05039.1]
  LMRG_01934 [AEO07743.1]
  LMRG_00256 [AEO05575.1]
  LMRG_00064 [AEO05385.1]
  LMRG_02568 [AEO05317.1]
  LMRG_00427 [AEO05741.1]
GH3
  LMRG_02542 [AEO06711.1]
  LMRG_01916 [AEO07761.1]
GH4
  LMRG_00202 [AEO05522.1]
  LMRG_00218 [AEO05537.1]
GH13
  LMRG_02285 [AEO05860.1]
  LMRG_02970 [AEO05195.1]
  LMRG_01858 [AEO07819.1]
  LMRG_01961 [AEO07716.1]
  LMRG_00703 [AEO06239.1]
GH18
  LMRG_01030 [AEO06865.1]
GH18+CBM5
  LMRG_02354 (ChiA) [AEO05122.1]
GH23
  LMRG_00406 [AEO05720.1]
GH31
  LMRG_02747 [AEO05193.1]
  LMRG_02748 [AEO05194.1]
GH31+CBM35
  LMRG_01802 [AEO07422.1]
GH31+CBM35+CBM35+CBM61
  LMRG_01804 [AEO07420.1]
GH38
  LMRG_01962 [AEO07715.1]
  LMRG_00121 [AEO05440.1]
  LMRG_00094 [AEO05414.1]
  LMRG_01162 [AEO06995.1]
  LMRG_01164 [AEO06996.1]
GH65
  LMRG_01275 [AEO07106.1]
  LMRG_01865 [AEO07812.1]
GH73
  LMRG_00538 [AEO06076.1]
  LMRG_00661 [AEO06198.1]
  LMRG_00662 [AEO06199.1]
  LMRG_02131 [AEO07568.1]
  LMRG_01629 [AEO07190.1]
GH73+CBM50+CBM50+CBM50+CBM50
  LMRG_02238 [AEO07673.1]
GH76
  LMRG_00457 [AEO05770.1]
GH94
  LMRG_02543 [AEO06710.1]
GH125
  LMRG_00453 [AEO05766.1]
  LMRG_01161 [AEO06994.1]
GH130
  LMRG_02287 [AEO05862.1]
GH140
  LMRG_02973 [AEO06036.1]
GH170
  LMRG_02553 [AEO06700.1]
GT2
  LMRG_02032 [AEO05933.1]
  LMRG_00542 [AEO06080.1]
  LMRG_00376 [AEO05691.1]
  LMRG_00178 [AEO05498.1]
  LMRG_00211 [AEO05530.1]
  LMRG_01697 [AEO07526.1]
  LMRG_00553 [AEO06091.1]
  LMRG_00552 [AEO06090.1]
GT4
  LMRG_01692 [AEO07531.1]
  LMRG_01693 [AEO07530.1]
GT26
  LMRG_01727 [AEO07497.1]
GT28
  LMRG_01184 [AEO07016.1]
GT51
  LMRG_01603 [AEO07216.1]
  LMRG_01039 [AEO06874.1]
GT108
  LMRG_02286 [AEO05861.1]
GT119
  LMRG_00533 [AEO06071.1]
  LMRG_02234 [AEO07670.1]
  LMRG_01821 [AEO07403.1]
  LMRG_02233 [AEO07669.1]
  LMRG_01820 [AEO07404.1]
CE4
  LMRG_00107 [AEO05427.1]
CE9
  LMRG_02055 [AEO05955.1]
  LMRG_01262 [AEO07093.1]
AA10+CBM5+CBM5
  LMRG_01781 [AEO07443.1]
CBM34+GH13
  LMRG_01280 [AEO07111.1]
CBM50
  LMRG_02304 [AEO05879.1]
CBM50+CBM50
  LMRG_01726 [AEO07498.1]
  LMRG_00264 [AEO05583.1]